EMBL GEMs Allokutzneria albata DSM 44149: Valine, leucine, and isoleucine metabolism
Organism: Allokutzneria albata DSM 44149
17 reactions and 17 genes.
The model file names no subsystems; reactions are grouped by the subsystem or pathway that their identifiers have in BiGG, VMH, KEGG or MetaCyc, so a group may be only a fragment of its pathway.

reaction | equation | compartment | EC | gene rule | PMID
3-hydroxyisobutyryl-CoA hydrolase | H2O + (S)-3-Hydroxyisobutyryl-CoA → CoA + H+ + 3-Hydroxy-2-methylpropanoate | cytosol | 3.1.2.4 | - | -
3-hydroxyisobutyrate dehydrogenase | NAD+ + 3-Hydroxy-2-methylpropanoate → H+ + NADH + (S)-Methylmalonate semialdehyde | cytosol | 1.1.1.35 | - | -
Acetolactate synthase | H+ + 2 Pyruvate → (S)-2-Acetolactate + CO2 | cytosol | 2.2.1.6 | WP_030429086.1 and WP_043811089.1 | -
Acyl CoA dehydrogenase  isobutyryl CoA | O2 + 2 Isobutyryl-CoA → 2 H2O + 2 2-Methylprop-2-enoyl-CoA | cytosol | 1.3.99.2 | WP_030426859.1 | -
Dihydroxy-acid dehydratase (2,3-dihydroxy-3-methylbutanoate) | (R)-2,3-Dihydroxy-3-methylbutanoate → 3-Methyl-2-oxobutanoate + H2O | cytosol | 4.2.1.9 | WP_030427629.1 or WP_030429083.1 | -
2-isopropylmalate synthase | 3-Methyl-2-oxobutanoate + Acetyl-CoA + H2O → 3-Carboxy-3-hydroxy-4-methylpentanoate + CoA + H+ | cytosol | 2.3.3.13 | WP_030428152.1 or WP_030429099.1 | -
2-isopropylmalate hydratase | 2-Isopropylmaleate + H2O ⇌ 3-Carboxy-3-hydroxy-4-methylpentanoate | cytosol | 4.2.1.33 | WP_030429107.1 and WP_030429108.1 | -
Valine transaminase | 2-Oxoglutarate + L-Valine ⇌ 3-Methyl-2-oxobutanoate + L-Glutamate | cytosol | 2.6.1.6 | WP_030428713.1 or WP_030430998.1 | -
Isoleucine transaminase | 2-Oxoglutarate + L-Isoleucine ⇌ (S)-3-Methyl-2-oxopentanoate + L-Glutamate | cytosol | 2.6.1.42 | WP_030428713.1 or WP_030430998.1 | -
Leucine transaminase | 2-Oxoglutarate + L-Leucine ⇌ 4-Methyl-2-oxopentanoate + L-Glutamate | cytosol | 2.6.1.67 | WP_030428713.1 or WP_030430998.1 | -
3-isopropylmalate dehydrogenase | 3-Carboxy-2-hydroxy-4-methylpentanoate + NAD+ → 3-Carboxy-4-methyl-2-oxopentanoate + H+ + NADH | cytosol | 1.1.1.85 | WP_030429094.1 | -
2-Oxo-4-methyl-3-carboxypentanoate decarboxylation | 3-Carboxy-4-methyl-2-oxopentanoate + H+ → 4-Methyl-2-oxopentanoate + CO2 | cytosol | 1.1.1.85 | none (spontaneous) | -
3-isopropylmalate dehydratase | 3-Carboxy-2-hydroxy-4-methylpentanoate ⇌ 2-Isopropylmaleate + H2O | cytosol | 4.2.1.33 | WP_030429107.1 and WP_030429108.1 | -
L-threonine deaminase | L-Threonine → 2-Oxobutanoate + Ammonium | cytosol | 4.3.1.19 | WP_030427582.1 or WP_030430640.1 or WP_030432810.1 or WP_052408081.1 | -
2-aceto-2-hydroxybutanoate synthase | 2-Oxobutanoate + H+ + Pyruvate → (S)-2-Aceto-2-hydroxybutanoate + CO2 | cytosol | 2.2.1.6 | - | -
Ketol-acid reductoisomerase (2-Acetolactate) | (S)-2-Aceto-2-hydroxybutanoate + H+ + NADPH ⇌ (R)-2,3-Dihydroxy-3-methylpentanoate + NADP+ | cytosol | 1.1.1.86 | WP_030429087.1 | -
Dihydroxy-acid dehydratase (2,3-dihydroxy-3-methylpentanoate) | (R)-2,3-Dihydroxy-3-methylpentanoate → (S)-3-Methyl-2-oxopentanoate + H2O | cytosol | 4.2.1.9 | WP_030427629.1 or WP_030429083.1 | -

Genes: WP_030429086.1, WP_043811089.1, WP_030426859.1, WP_030427629.1, WP_030429083.1, WP_030428713.1, WP_030430998.1, WP_030429094.1, WP_030429107.1, WP_030429108.1, WP_030428152.1, WP_030429099.1, WP_030429087.1, WP_030427582.1, WP_030430640.1, WP_030432810.1, WP_052408081.1